MapMan bin: Cell division > cytokinesis > preprophase microtubule organization > mitosis division plane protein *(TAN1)
Species: Solanum tuberosum
Database: MapMan bin assignment (Mercator4 v7, UniTato)
Identifier: 12.4.1.3
Parent bin: Cell division > cytokinesis > preprophase microtubule organization

Genes assigned to this bin (1):
- Soltu.DM.01G038990
